C4 photosynthetic carbon assimilation cycle, NADP-ME type

Organism: Cannabis sativa Purple Kush
Source: Csativa_pkCyc enzyme list, placed on PMN pathways by enzyme name (computationally predicted pathway/genome database)

Identifier: PWY-241
Synonyms: PCA cycle; C4 photosynthesis
Pathway class: Photosynthesis
Expected taxonomic range: Embryophyta
Evidence in the reference record: computational

Summary (from the reference record of this pathway):
RUBISCO (ribulose bisphosphate carboxylase/oxygenase) has both carboxylase (photosynthetic CO2 fixation) and oxygenase (photorespiration) activity. The carboxylase activity requires high CO2/O2 ratio to fix CO2, whereas the oxygenase activity acts at a decreased CO2/O2 ratio. At the time of RUBISCO's first evolution, atmospheric CO2 concentration was very high and favored carboxylase activity. However, later in evolution, atmospheric O2 began to rise and RUBISCO oxygenase activity increased while carboxylase activity decreased. At current CO2 levels, photorespiration can reduce photosynthesis by more than 40%. C4 plants have evolved to response to lowered CO2 level. The C4 photosynthetic carbon assimilation cycle transports CO2 from mesophyll cells to bundle sheath cells via C4 acids and generates a much higher concentration of CO2 in the bundle sheath cells. The result is a suppression of photorespiration and the maximization of photosynthesis. There are three variations of the C4 photosynthetic carbon assimilation cycle. Here the presented one is the so-called NADP-ME (NADP-malic enzyme) variant, found in major C4 crops such as maize, sorghum, and sugar cane.

Reactions in order:
1. pyruvate + phosphate + ATP <=> H+ + phosphoenolpyruvate + AMP + diphosphate (EC 2.7.9.1; PYRUVATEORTHOPHOSPHATE-DIKINASE-RXN)
   enzyme: pyruvate phosphate dikinase, encoded by PK19685.1
   follows step 6, 5
2. phosphoenolpyruvate + hydrogen carbonate => phosphate + oxaloacetate (EC 4.1.1.31; PEPCARBOX-RXN)
   enzyme: phosphoenolpyruvate carboxylase, encoded by PK11281.1, PK16951.1, PK14326.1
3. H+ + NADPH + oxaloacetate <=> (S)-malate + NADP+ (EC 1.1.1.82; MALATE-DEHYDROGENASE-NADP+-RXN)
   enzyme: malate dehydrogenase (NADP), encoded by PK24404.1, PK11345.1, PK10261.1, PK07525.1
4. (S)-malate => (S)-malate [out] (TRANS-RXN-374)
   no enzyme is linked to this step in the database
5. (S)-malate + NADP+ => pyruvate + CO2 + NADPH (EC 1.1.1.40; MALIC-NADP-RXN)
   enzyme: malate dehydrogenase, encoded by PK24404.1, PK11345.1, PK10261.1, PK24009.1, PK27058.1, PK03483.1, PK23288.1, PK21333.1, PK23367.1, PK03151.1, PK14817.1, PK15071.1, PK07525.1
   follows step 3
6. pyruvate [in] => pyruvate [out] (TRANS-RXN0-570; location: inner membrane (sensu Gram-negative Bacteria))
   no enzyme is linked to this step in the database
7. hydrogen carbonate + H+ <=> CO2 + H2O (EC 4.2.1.1; RXN0-5224)
   enzyme: carbonic anhydrase, encoded by PK06444.1, PK09079.1, PK12315.1, PK28657.1, PK03975.1, PK17438.1, PK17213.1, PK23325.1, PK02076.1, PK06403.1, PK20701.1, PK21222.1, PK01888.1, PK01046.1, PK12235.1, PK11318.1, PK04259.1

Genes (34): PK19685.1, PK11281.1, PK16951.1, PK14326.1, PK24404.1, PK11345.1, PK10261.1, PK07525.1, PK24009.1, PK27058.1, PK03483.1, PK23288.1, PK21333.1, PK23367.1, PK03151.1, PK14817.1, PK15071.1, PK06444.1, PK09079.1, PK12315.1, PK28657.1, PK03975.1, PK17438.1, PK17213.1, PK23325.1, PK02076.1, PK06403.1, PK20701.1, PK21222.1, PK01888.1, PK01046.1, PK12235.1, PK11318.1, PK04259.1
